Protein biosynthesis > ribosome biogenesis > large ribosomal subunit (LSU) > LSU proteome > component RPL18
Brassica oleracea, MapMan bin assignment (PLAZA 5.0)

Identifier: 17.1.2.1.18
Parent bin: Protein biosynthesis > ribosome biogenesis > large ribosomal subunit (LSU) > LSU proteome

Genes assigned to this bin (6):
BolC1t02275H BolC1t05683H BolC2t11898H BolC3t16442H BolC7t44645H BolC9t53518H
